Organism: Rhodopseudomonas rhenobacensis. Proteins placed by automatic annotation (unreviewed entries).

Member: magnesium-protoporphyrin IX monomethyl ester (oxidative) cyclase (EC 1.14.13.81). Genes: acsF (HNR60_004519, A0A7W7Z816)
  Mg-protoporphyrin IX 13-monomethyl ester + 3 NADPH + 3 O2 + 2 H(+) = 3,8-divinyl protochlorophyllide a + 3 NADP(+) + 5 H2O [RHEA:33235]

Pathway: chlorophyll biosynthesis (porphyrin-containing compound metabolism) in Rhodopseudomonas rhenobacensis.
